MapMan bin: Cell wall organisation > cutin and suberin > export > cuticular lipid transfer accessory factor (LTPG)
Species: Helianthus annuus
Database: MapMan bin assignment (PLAZA 5.0)
Identifier: 21.9.4.4
Parent bin: Cell wall organisation > cutin and suberin > export

Genes assigned to this bin (2):
- HanXRQChr08g0207871
- HanXRQChr12g0385451
